Clusters of the STRING functional association network
Organism: Pantoea vagans

Mixed, incl. Dipeptide transmembrane transporter activity, and Polyamine transmembrane transporter activity: ALV92156.1, ALV92157.1, ALV92158.1, ALV92159.1, ALV92160.1
Oligopeptide/dipeptide transporter, C-terminal region, and Dipeptide transmembrane transporter activity: dppF, dppD, ALV93982.1, ALV93983.1, ALV93984.1
Mixed, incl. Oligopeptide/dipeptide transporter, C-terminal region, and N-terminal TM domain of oligopeptide transport permease C: ALV92106.1, oppB, ALV92108.1, oppD, ALV92110.1
Mixed, incl. Peptide transmembrane transporter activity, and N-terminal TM domain of oligopeptide transport permease C: ALV90638.1, ALV90639.1, ALV90640.1, ALV90641.1, ALV90642.1, ALV90643.1, ALV90644.1, ALV90645.1, ALV91332.1, ALV91333.1, ALV91334.1, ALV91335.1, ALV91336.1, ALV92351.1, ALV92352.1, ALV92353.1, ALV92354.1, ALV92355.1, ALV94353.1, ALV93591.1
Mixed, incl. Peptide transmembrane transporter activity, and N-terminal TM domain of oligopeptide transport permease C: ALV91332.1, ALV91333.1, ALV91334.1, ALV91335.1, ALV91336.1, ALV92351.1, ALV92352.1, ALV92353.1, ALV92354.1, ALV92355.1, ALV94353.1, ALV93591.1
Mixed, incl. Mtb iron assimilation by chelation, and N-terminal TM domain of oligopeptide transport permease C: ALV91332.1, ALV91333.1, ALV91334.1, ALV91335.1, ALV91336.1
Mixed, incl. glycyl-tRNA aminoacylation, and AAA domain: ALV91930.1, ALV92525.1, ALV92526.1, miaB, ALV93060.1, ybeY, ALV93062.1, lnt, glyS, glyQ
Mixed, incl. Nickel cation transport, and N-terminal TM domain of oligopeptide transport permease C: ALV92352.1, ALV92353.1, ALV92354.1, ALV92355.1, ALV94353.1
Mixed, incl. Beta-lactamase, and Nickel cation transport: ALV90638.1, ALV90639.1, ALV90640.1, ALV90641.1, ALV90642.1, ALV90643.1
Mixed, incl. TRAM domain, and GTP metabolic process: miaB, ALV93060.1, ybeY, ALV93062.1, lnt
Mixed, incl. Arginine and proline metabolism, and Lysine degradation: gabD-2, ALV91818.1, ALV91819.1, ALV91820.1, ALV91821.1, ALV91822.1, ALV91823.1, ALV91824.1, ALV91825.1, ALV91826.1, ALV91827.1, ALV91828.1, gabT, ALV91830.1, ALV91831.1, ALV91832.1, ALV91833.1, ALV91834.1
Mixed, incl. Lysine degradation, and D-amino-acid dehydrogenase activity: gabD-2, ALV91818.1, ALV91819.1, ALV91820.1, ALV91821.1, ALV91822.1, ALV91823.1, ALV91824.1, ALV91825.1, ALV91826.1, ALV91827.1, ALV91828.1, gabT
Mixed, incl. Polyamine catabolic process, and Haloacid dehalogenase-like hydrolase: ALV91818.1, ALV91819.1, ALV91820.1, ALV91821.1, ALV91822.1, ALV91823.1, ALV91824.1
Mixed, incl. Sporulation, and Helix_turn_helix ASNC type: ALV91830.1, ALV91831.1, ALV91832.1, ALV91833.1, ALV91834.1
Mostly uncharacterized, incl. Endonuclease activity, active with either ribo- or deoxyribonucleic acids and producing 5-phosphomonoesters, and Capsule organization: mltF, ALV91668.1, ALV91669.1, ALV91670.1, ALV91671.1, spr, dnaQ, rnhA, ALV93331.1, gloB, ALV93874.1, hupA, ALV93876.1, nfi, hemE, nudC
Mixed, incl. Capsule organization, and RNA-DNA hybrid ribonuclease activity: mltF, ALV91668.1, ALV91669.1, ALV91670.1, ALV91671.1, spr, dnaQ, rnhA, ALV93331.1, gloB
Mixed, incl. Capsule organization, and Oligopeptide/dipeptide transporter, C-terminal region: ALV91668.1, ALV91669.1, ALV91670.1, ALV91671.1, spr
Mixed, incl. RNA-DNA hybrid ribonuclease activity, and Methylglyoxal catabolic process to lactate: mltF, dnaQ, rnhA, ALV93331.1, gloB
Mixed, incl. NADH metabolic process, and Histone-like DNA-binding protein: ALV93874.1, hupA, ALV93876.1, nfi, hemE, nudC
Phenylalanine metabolism, and Dipeptide transport: ALV91036.1, ALV91037.1, ALV92928.1, ALV93749.1, ALV93751.1, ALV93752.1, ALV93753.1, ALV94431.1, ALV93794.1, ALV93795.1, ALV93796.1, ALV93822.1, ALV93823.1
Peptidase dimerisation domain, and Dipeptide transport: ALV91036.1, ALV91037.1, ALV92928.1, ALV93751.1, ALV93752.1, ALV93753.1
Mixed, incl. AsnC-type HTH domain, and Glyoxalase/Bleomycin resistance protein/Dioxygenase superfamily: ALV93749.1, ALV94431.1, ALV93794.1, ALV93795.1, ALV93796.1
Mixed, incl. Oxidative phosphorylation, and Tripeptide transport: ALV92224.1, ALV92225.1, ALV92227.1, ALV92229.1, ALV92273.1, ALV92274.1, ALV92275.1, ALV92836.1, ALV92837.1, ALV92838.1, ALV92847.1, ALV92848.1, cydB, ALV93022.1, ALV93023.1
Oxidative phosphorylation, and Tripeptide transport: ALV92273.1, ALV92274.1, ALV92275.1, ALV92847.1, ALV92848.1, cydB, ALV93022.1
Mixed, incl. Acetyltransferase (GNAT) domain, and dephospho-CoA kinase activity: ALV90657.1, ALV91659.1, ALV91871.1, ALV91872.1, ALV92262.1, ALV94371.1, ALV94372.1, ALV92600.1, ALV93554.1, ALV93556.1
Acetyltransferase (GNAT) domain, and dephospho-CoA kinase activity: ALV90657.1, ALV92262.1, ALV94371.1, ALV94372.1, ALV92600.1
Mostly uncharacterized, incl. Biological process involved in interspecies interaction between organisms, and Nickel cation transport: ALV90814.1, zntR, ALV90816.1, ALV90905.1, ALV90906.1, ALV90907.1, ALV90908.1, ALV90909.1, ALV90910.1, ALV90911.1, ALV90912.1, ALV90913.1, ALV91380.1, ALV91381.1, ALV91492.1, ALV91493.1, rcsA, ALV92411.1, ALV92412.1, ALV92413.1, ALV92414.1, ALV92415.1, ALV94361.1, ALV92435.1, ALV92436.1, ALV92437.1, ALV92438.1, ALV92439.1, ALV92440.1, ALV92441.1, ALV92442.1, ALV92443.1, ALV92444.1, ALV92445.1, ALV92446.1, ALV92447.1, ALV92448.1, ALV92452.1, ALV92453.1, ALV92454.1, ALV92455.1, ALV92456.1, ALV92457.1, ALV92458.1, ALV94363.1, ALV92459.1, ALV92460.1, ALV92611.1, ALV93162.1, ALV93475.1, dusA, ALV93801.1, ALV93844.1, zntA
Mostly uncharacterized, incl. Biological process involved in interspecies interaction between organisms, and Nickel cation transport: ALV90814.1, zntR, ALV90816.1, ALV90905.1, ALV90906.1, ALV90907.1, ALV90908.1, ALV90909.1, ALV90910.1, ALV90911.1, ALV90912.1, ALV90913.1, ALV91380.1, ALV91381.1, ALV91492.1, ALV91493.1, rcsA, ALV92411.1, ALV92412.1, ALV92413.1, ALV92414.1, ALV92415.1, ALV94361.1, ALV92452.1, ALV92453.1, ALV92454.1, ALV92455.1, ALV92456.1, ALV92457.1, ALV92458.1, ALV94363.1, ALV92459.1, ALV92460.1, ALV92611.1, ALV93162.1, ALV93475.1, dusA, ALV93801.1, ALV93844.1, zntA
Mostly uncharacterized, incl. Nickel cation transport, and Translational elongation: ALV90814.1, zntR, ALV90816.1, ALV90905.1, ALV90906.1, ALV90907.1, ALV90908.1, ALV90909.1, ALV90910.1, ALV90911.1, ALV90912.1, ALV90913.1, ALV91380.1, ALV91381.1, rcsA, ALV92611.1, ALV93162.1, ALV93475.1, dusA, ALV93801.1, ALV93844.1, zntA
Mostly uncharacterized, incl. Selenotransferase activity, and Autotransporter beta-domain: ALV90905.1, ALV90906.1, ALV90907.1, ALV90908.1, ALV90909.1, ALV90910.1, ALV90911.1, ALV90912.1, ALV90913.1, rcsA, ALV92611.1, ALV93162.1, ALV93475.1, dusA, ALV93801.1
Uncharacterized: ALV90905.1, ALV90906.1, ALV90907.1, ALV90908.1, ALV90909.1
Mixed, incl. Regulation of cell shape, and Cell division site: mrcA, ALV90842.1, ALV90843.1, mreD, ALV90845.1, ALV90846.1, ALV90847.1, tldD, ALV90860.1, psd, rsgA, orn, ALV90866.1, pmbA, ddl-2, uppP, mrdA, ftsI, ftsB, anmK, nadD, rsfS, rlmH, mrdA-2, mrdB, rlpA, ALV93077.1, ALV93078.1, lipB, lipA, mltD, mrcB, ftsZ, ftsA, ftsQ, ddl, murC, murG, ftsW, murD, mraY, murF, murE, ftsI-2, ftsL, rsmH, mraZ, glmM, rrmJ, ALV93633.1, mtgA, murQ, murB, glmS, glmU, ftsN
Mixed, incl. Autotransporter beta-domain, and Stress-induced bacterial acidophilic repeat motif: rcsA, ALV92611.1, ALV93162.1, ALV93475.1, dusA, ALV93801.1
Mixed, incl. Cell shape, and Cell division site: mrcA, ALV90842.1, ALV90843.1, mreD, ALV90845.1, ALV90846.1, ALV90847.1, tldD, ALV90866.1, pmbA, ddl-2, uppP, mrdA, ftsI, ftsB, anmK, mrdA-2, mrdB, rlpA, ALV93077.1, mltD, mrcB, ftsZ, ftsA, ftsQ, ddl, murC, murG, ftsW, murD, mraY, murF, murE, ftsI-2, ftsL, rsmH, mraZ, glmM, mtgA, murQ, murB, glmS, glmU, ftsN
Mixed, incl. Heavy-metal-associated domain, and Ether lipid metabolism: ALV90814.1, zntR, ALV90816.1, ALV93844.1, zntA
Mixed, incl. Cell shape, and Cell division site: mrcA, ALV90842.1, ALV90843.1, mreD, ALV90845.1, ALV90846.1, ALV90847.1, tldD, ALV90866.1, pmbA, ddl-2, mrdA, ftsI, ftsB, mrdA-2, mrdB, rlpA, ALV93077.1, mltD, mrcB, ftsZ, ftsA, ftsQ, ddl, murC, murG, ftsW, murD, mraY, murF, murE, ftsI-2, ftsL, rsmH, mraZ, mtgA, murB, ftsN
Mixed, incl. Biological process involved in symbiotic interaction, and DNA alkylation: ALV91492.1, ALV91493.1, ALV92411.1, ALV92412.1, ALV92413.1, ALV92414.1, ALV92415.1, ALV94361.1, ALV92452.1, ALV92453.1, ALV92454.1, ALV92455.1, ALV92456.1, ALV92457.1, ALV92458.1, ALV94363.1, ALV92459.1, ALV92460.1
Mixed, incl. Biological process involved in symbiotic interaction, and DNA alkylation: ALV92411.1, ALV92412.1, ALV92413.1, ALV92414.1, ALV92415.1, ALV94361.1, ALV92457.1, ALV92458.1, ALV94363.1, ALV92459.1, ALV92460.1
Cell wall biogenesis/degradation, and Cell division site: mrcA, ALV90842.1, ALV90866.1, ddl-2, mrdA, ftsI, ftsB, mrdA-2, mrdB, rlpA, ALV93077.1, mltD, mrcB, ftsZ, ftsA, ftsQ, ddl, murC, murG, ftsW, murD, mraY, murF, murE, ftsI-2, ftsL, rsmH, mraZ, mtgA, murB, ftsN
Mixed, incl. Biological process involved in symbiotic interaction, and Amidase activity: ALV92411.1, ALV92412.1, ALV92413.1, ALV92414.1, ALV92415.1, ALV94361.1
